Pathway: Homologous recombination - Aerococcus sp. Group 1
KEGG pathway aur03440
Organism: Aerococcus sp. Group 1 (Prokaryotes > Bacteria > Bacilli > Aerococcus)
The steps and any description are KEGG's general ones. This genome's genes are matched to them by orthology.
Class: Genetic Information Processing > Replication and repair

Homologous recombination (HR) is essential for the accurate repair of DNA double-strand breaks (DSBs), potentially lethal lesions. HR takes place in the late S-G2 phase of the cell cycle and involves the generation of a single-stranded region of DNA, followed by strand invasion, formation of a Holliday junction, DNA synthesis using the intact strand as a template, branch migration and resolution. It is investigated that RecA/Rad51 family proteins play a central role. The breast cancer susceptibility protein Brca2 and the RecQ helicase BLM (Bloom syndrome mutated) are tumor suppressors that maintain genome integrity, at least in part, through HR.

Genes:
  HMPREF9243_0017: single-strand binding family protein [K03111]
  HMPREF9243_0357: single-strand binding family protein [K03111]
  recF (HMPREF9243_0006): DNA replication and repair protein RecF [K03629]
  recO (HMPREF9243_1038): DNA repair protein RecO [K03584]
  recR (HMPREF9243_0437): recombination protein RecR [K06187]
  recA (HMPREF9243_1387): RecA protein [K03553]
  polA (HMPREF9243_1492): DNA-directed DNA polymerase [K02335; EC 2.7.7.7]
  ruvA (HMPREF9243_1377): Holliday junction DNA helicase RuvA [K03550]
  ruvB (HMPREF9243_1376): Holliday junction DNA helicase RuvB [K03551; EC 5.6.2.4]
  recG (HMPREF9243_1552): ATP-dependent DNA helicase RecG [K03655; EC 5.6.2.4]
  HMPREF9243_0964: helicase, RecD/TraA family [K03581; EC 3.1.11.5]
  HMPREF9243_1374: DNA polymerase III, alpha subunit [K02337; EC 2.7.7.7]
  polC (HMPREF9243_1145): DNA polymerase III, alpha subunit, Gram-positive type [K03763; EC 2.7.7.7]
  dnaN (HMPREF9243_0002): DNA polymerase III, beta subunit [K02338; EC 2.7.7.7]
  dnaX (HMPREF9243_0435): DNA polymerase III, subunit gamma and tau [K02343; EC 2.7.7.7]
  holB (HMPREF9243_0439): DNA polymerase III, delta' subunit [K02341; EC 2.7.7.7]
  HMPREF9243_0889: DNA polymerase III, epsilon subunit [K02342; EC 2.7.7.7]
  priA (HMPREF9243_1564): primosomal protein N' [K04066; EC 5.6.2.4]
